# beta-Alanine metabolism - Sphingomonas lacunae
KEGG pathway slan00410
Organism: Sphingomonas lacunae (Prokaryotes > Bacteria > Alphaproteobacteria > Sphingomonas)
Projected from a reference pathway through KEGG orthologs, so not all of it need apply to this organism.
Class: Metabolism > Metabolism of other amino acids

Reactions
* Propenoyl-CoA <=> 3-Hydroxypropionyl-CoA. 3-Hydroxypropionyl-CoA <=> Propenoyl-CoA + H2O (R03045, EC 4.2.1.17). Catalysed by enoyl-CoA hydratase: GV829_01420.
* 3-Oxopropanoate => Acetyl-CoA. 3-Oxopropanoate + CoA + NAD+ <=> Acetyl-CoA + CO2 + NADH + H+ (R00705, EC 1.2.1.18, 1.2.1.27). Catalysed by malonate-semialdehyde dehydrogenase (acetylating) / methylmalonate-semialdehyde dehydrogenase: GV829_08955.
* 3-Oxopropanoate => Acetyl-CoA. 3-Oxopropanoate + CoA + NADP+ <=> Acetyl-CoA + CO2 + NADPH + H+ (R00706, EC 1.2.1.18). Catalysed by malonate-semialdehyde dehydrogenase (acetylating) / methylmalonate-semialdehyde dehydrogenase: GV829_08955.
* beta-Alanine => Pantothenate. ATP + (R)-Pantoate + beta-Alanine <=> AMP + Diphosphate + Pantothenate (R02473, EC 6.3.2.1). Catalysed by pantoate--beta-alanine ligase: GV829_05150.
* 3-Aminopropanal => beta-Alanine. 3-Aminopropanal + NAD+ + H2O <=> beta-Alanine + NADH + H+ (R00904, EC 1.2.1.3). Catalysed by aldehyde dehydrogenase (NAD+): GV829_02460, GV829_04740.
* 4-Aminobutyraldehyde => 4-Aminobutanoate. 4-Aminobutyraldehyde + NAD+ + H2O <=> 4-Aminobutanoate + NADH + H+ (R02549, EC 1.2.1.3). Catalysed by aldehyde dehydrogenase (NAD+): GV829_02460, GV829_04740.
